Pyruvate fermentation to lactate in Callipepla squamata

Class: Fermentation. Proteins placed by automatic annotation (unreviewed entries).

Sub-pathway: (S)-lactate from pyruvate
Step 1 of 1: L-lactate dehydrogenase (EC 1.1.1.27). Genes: ASZ78_012588 (A0A226MSL3), ASZ78_002457 (A0A226MU85)
  (S)-lactate + NAD(+) = pyruvate + NADH + H(+) [RHEA:23444]
